A KEGG organism pathway
Organism: Leuresthes tenuis (California grunion) (Eukaryotes > Animals > Fishes > other Teleostei)
Projected from a reference pathway through KEGG orthologs, so not all of it need apply to this organism.
Only part of this genome's gene assignments is listed here.

Reactions:
* 1D-myo-Inositol 3-phosphate => myo-Inositol. 1D-myo-Inositol 3-phosphate + H2O <=> myo-Inositol + Orthophosphate (R01187, EC 3.1.3.25). Catalysed by myo-inositol-1(or 4)-monophosphatase: 140269294, 140284634.
* myo-Inositol + CDP-diacylglycerol => 1-Phosphatidyl-D-myo-inositol. CDP-diacylglycerol + myo-Inositol <=> CMP + 1-Phosphatidyl-D-myo-inositol (R01802, EC 2.7.8.11). Catalysed by CDP-diacylglycerol--inositol 3-phosphatidyltransferase: cdipt (140273777).
* 1-Phosphatidyl-D-myo-inositol => 1,2-Diacyl-sn-glycerol + Inositol 1-phosphate. 1-Phosphatidyl-D-myo-inositol + H2O <=> Inositol 1-phosphate + 1,2-Diacyl-sn-glycerol (R03332, EC 3.1.4.11). Catalysed by phosphatidylinositol phospholipase C, gamma-1: plcg1 (140271272), 140311549; phosphatidylinositol phospholipase C, delta: 140268629; phosphatidylinositol phospholipase C, beta: plcb1l (140267134), 140267135, plcb2 (140270289), plcb3 (140282252), 140312768; phosphatidylinositol phospholipase C, gamma-2: plcg2 (140306780).
* Inositol 1-phosphate => myo-Inositol. Inositol 1-phosphate + H2O <=> myo-Inositol + Orthophosphate (R01185, EC 3.1.3.25). Catalysed by myo-inositol-1(or 4)-monophosphatase: 140269294, 140284634.
* 1,2-Diacyl-sn-glycerol => Phosphatidate. ATP + 1,2-Diacyl-sn-glycerol <=> ADP + Phosphatidate (R02240, EC 2.7.1.107). Catalysed by diacylglycerol kinase (ATP): dgkg (140319759).
* 1-Phosphatidyl-D-myo-inositol => 1-Phosphatidyl-1D-myo-inositol 4-phosphate. ATP + 1-Phosphatidyl-D-myo-inositol <=> ADP + 1-Phosphatidyl-1D-myo-inositol 4-phosphate (R03361, EC 2.7.1.67). Catalysed by phosphatidylinositol 4-kinase A: pi4kaa (140276550), 140309635; phosphatidylinositol 4-kinase B: 140275132, pi4kb (140315846).
* 1-Phosphatidyl-1D-myo-inositol 4-phosphate => 1-Phosphatidyl-D-myo-inositol 4,5-bisphosphate. ATP + 1-Phosphatidyl-1D-myo-inositol 4-phosphate <=> ADP + 1-Phosphatidyl-D-myo-inositol 4,5-bisphosphate (R03469, EC 2.7.1.68). Catalysed by 1-phosphatidylinositol-4-phosphate 5-kinase: 140269332, 140275516, pip5k1ba (140277145), pip5k1bb (140309971), pip5k1ca (140312123), 140316438.
* 1-Phosphatidyl-D-myo-inositol 4,5-bisphosphate => D-myo-Inositol 1,4,5-trisphosphate + 1,2-Diacyl-sn-glycerol. 1-Phosphatidyl-D-myo-inositol 4,5-bisphosphate + H2O <=> D-myo-Inositol 1,4,5-trisphosphate + 1,2-Diacyl-sn-glycerol (R03435, EC 3.1.4.11). Catalysed by phosphatidylinositol phospholipase C, gamma-1: plcg1, 140311549; phosphatidylinositol phospholipase C, delta: 140268629; phosphatidylinositol phospholipase C, beta: plcb1l, 140267135, plcb2, plcb3, 140312768; phosphatidylinositol phospholipase C, gamma-2: plcg2.
* myo-Inositol 4-phosphate => myo-Inositol. myo-Inositol 4-phosphate + H2O <=> myo-Inositol + Orthophosphate (R01186, EC 3.1.3.25). Catalysed by myo-inositol-1(or 4)-monophosphatase: 140269294, 140284634.
* D-myo-Inositol 1,4,5-trisphosphate => 1D-myo-Inositol 1,3,4,5-tetrakisphosphate. ATP + D-myo-Inositol 1,4,5-trisphosphate <=> ADP + 1D-myo-Inositol 1,3,4,5-tetrakisphosphate (R03433, EC 2.7.1.127). Catalysed by 1D-myo-inositol-triphosphate 3-kinase: itpkb (140267013), itpka (140270332), itpkcb (140314254), 140317986.
* 1D-myo-Inositol 1,3,4-trisphosphate => 1D-myo-Inositol 1,3,4,6-tetrakisphosphate. ATP + 1D-myo-Inositol 1,3,4-trisphosphate <=> ADP + 1D-myo-Inositol 1,3,4,6-tetrakisphosphate (R03429, EC 2.7.1.159). Catalysed by inositol-1,3,4-trisphosphate 5/6-kinase / inositol-tetrakisphosphate 1-kinase: itpk1b (140270872).
* 1D-myo-Inositol 1,3,4,6-tetrakisphosphate => 1D-myo-Inositol 1,3,4,5,6-pentakisphosphate. ATP + 1D-myo-Inositol 1,3,4,6-tetrakisphosphate <=> ADP + 1D-myo-Inositol 1,3,4,5,6-pentakisphosphate (R03478, EC 2.7.1.140). Catalysed by inositol-polyphosphate multikinase: ipmkb (140277895).
* 1D-myo-Inositol 1,3,4,5,6-pentakisphosphate => Phytic acid. Phytic acid + ADP <=> 1D-myo-Inositol 1,3,4,5,6-pentakisphosphate + ATP (R05202, EC 2.7.1.158). Catalysed by inositol-pentakisphosphate 2-kinase: ippk (140302889).
* Phytic acid => 1-Diphosinositol pentakisphosphate. ATP + Phytic acid <=> ADP + 1-Diphosinositol pentakisphosphate (R05799, EC 2.7.4.24). Catalysed by inositol-hexakisphosphate/diphosphoinositol-pentakisphosphate 1-kinase: ppip5k1a (140301460), ppip5k1b (140307435).
* 1-Diphosinositol pentakisphosphate => 1D-myo-Inositol 1,5-bis(diphosphate) 2,3,4,6-tetrakisphosphate. ATP + 1-Diphosinositol pentakisphosphate <=> ADP + 1D-myo-Inositol 1,5-bis(diphosphate) 2,3,4,6-tetrakisphosphate (R10548, EC 2.7.4.21). Catalysed by inositol-hexakisphosphate 5-kinase: ip6k1 (140302956), ip6k2b (140303473), 140303798.
* Phytic acid => 5-PP-InsP5. ATP + Phytic acid <=> ADP + 5-PP-InsP5 (R09087, EC 2.7.4.21). Catalysed by inositol-hexakisphosphate 5-kinase: ip6k1, ip6k2b, 140303798.
* 5-PP-InsP5 => 1D-myo-Inositol 1,5-bis(diphosphate) 2,3,4,6-tetrakisphosphate. ATP + 5-PP-InsP5 <=> ADP + 1D-myo-Inositol 1,5-bis(diphosphate) 2,3,4,6-tetrakisphosphate (R08964, EC 2.7.4.24). Catalysed by inositol-hexakisphosphate/diphosphoinositol-pentakisphosphate 1-kinase: ppip5k1a, ppip5k1b.
* 1D-myo-Inositol 1,3,4-trisphosphate => D-myo-Inositol 1,3-bisphosphate. 1D-myo-Inositol 1,3,4-trisphosphate + H2O <=> D-myo-Inositol 1,3-bisphosphate + Orthophosphate (R10950, EC 3.1.3.66). Catalysed by inositol polyphosphate-4-phosphatase: 140281514, 140300304, inpp4b (140305883), inpp4aa (140319146).
* D-myo-Inositol 1,3-bisphosphate => Inositol 1-phosphate. D-myo-Inositol 1,3-bisphosphate + H2O <=> Inositol 1-phosphate + Orthophosphate (R03330, EC 3.1.3.64). Catalysed by myotubularin: mtm1 (140281555).
* 1D-myo-Inositol 1,3,4,5-tetrakisphosphate => 1D-myo-Inositol 1,3,4,5,6-pentakisphosphate. ATP + 1D-myo-Inositol 1,3,4,5-tetrakisphosphate <=> ADP + 1D-myo-Inositol 1,3,4,5,6-pentakisphosphate (R10953, EC 2.7.1.151). Catalysed by inositol-polyphosphate multikinase: ipmkb.
* D-myo-Inositol 1,4,5-trisphosphate => 1D-myo-Inositol 1,4,5,6-tetrakisphosphate. ATP + D-myo-Inositol 1,4,5-trisphosphate <=> ADP + 1D-myo-Inositol 1,4,5,6-tetrakisphosphate (R05800, EC 2.7.1.151). Catalysed by inositol-polyphosphate multikinase: ipmkb.
* 1D-myo-Inositol 1,4,5,6-tetrakisphosphate => 1D-myo-Inositol 1,3,4,5,6-pentakisphosphate. ATP + 1D-myo-Inositol 1,4,5,6-tetrakisphosphate <=> ADP + 1D-myo-Inositol 1,3,4,5,6-pentakisphosphate (R05801, EC 2.7.1.151). Catalysed by inositol-polyphosphate multikinase: ipmkb.
* 1-Phosphatidyl-D-myo-inositol 4,5-bisphosphate => 1-Phosphatidyl-1D-myo-inositol 4-phosphate. 1-Phosphatidyl-D-myo-inositol 4,5-bisphosphate + H2O <=> 1-Phosphatidyl-1D-myo-inositol 4-phosphate + Orthophosphate (R04404, EC 3.1.3.36). Catalysed by inositol polyphosphate 5-phosphatase INPP5B/F: inpp5b (140316146), ocrl (140317887); inositol polyphosphate 5-phosphatase INPP5E: inpp5e (140309552); synaptojanin: synj1 (140280063).
* 1-Phosphatidyl-1D-myo-inositol 4-phosphate => 1-Phosphatidyl-1D-myo-inositol 3,4-bisphosphate. ATP + 1-Phosphatidyl-1D-myo-inositol 4-phosphate <=> ADP + 1-Phosphatidyl-1D-myo-inositol 3,4-bisphosphate (R05795, EC 2.7.1.154). Catalysed by phosphatidylinositol-4-phosphate 3-kinase: pik3c2b (140302861), pik3c2g (140307287), pik3c2a (140307459); phosphoinositide-3-kinase regulatory subunit alpha/beta/delta: 140268638, pik3r2 (140269433), pik3r1 (140277336), 140309330, pik3r3b (140311459), 140311744.
* 1-Phosphatidyl-1D-myo-inositol 3,4-bisphosphate => 1-Phosphatidyl-1D-myo-inositol 3-phosphate. D-myo-Inositol 3,4-bisphosphate + H2O <=> 1D-myo-Inositol 3-phosphate + Orthophosphate (R04372, EC 3.1.3.66). Catalysed by inositol polyphosphate-4-phosphatase: 140281514, 140300304, inpp4b, inpp4aa.
* 1-Phosphatidyl-1D-myo-inositol 3-phosphate => 1-Phosphatidyl-D-myo-inositol. 1-Phosphatidyl-1D-myo-inositol 3-phosphate + H2O <=> 1-Phosphatidyl-D-myo-inositol + Orthophosphate (R03363, EC 3.1.3.64, 3.1.3.67). Catalysed by myotubularin: mtm1; phosphatidylinositol-3,4,5-trisphosphate 3-phosphatase and dual-specificity protein phosphatase PTEN: ptenb (140277931), 140312966.
* 1-Phosphatidyl-D-myo-inositol => 1-Phosphatidyl-1D-myo-inositol 3-phosphate. ATP + 1-Phosphatidyl-D-myo-inositol <=> ADP + 1-Phosphatidyl-1D-myo-inositol 3-phosphate (R03362, EC 2.7.1.137, 2.7.1.154). Catalysed by phosphatidylinositol 3-kinase: pik3c3 (140281620); phosphatidylinositol-4-phosphate 3-kinase: pik3c2b, pik3c2g, pik3c2a; phosphoinositide-3-kinase regulatory subunit alpha/beta/delta: 140268638, pik3r2, pik3r1, 140309330, pik3r3b, 140311744.
* 1-Phosphatidyl-1D-myo-inositol 3-phosphate => 1-Phosphatidyl-1D-myo-inositol 3,5-bisphosphate. ATP + 1-Phosphatidyl-1D-myo-inositol 3-phosphate <=> ADP + 1-Phosphatidyl-1D-myo-inositol 3,5-bisphosphate (R05802, EC 2.7.1.150). Catalysed by 1-phosphatidylinositol-3-phosphate 5-kinase: pikfyve (140319767).
* 1-Phosphatidyl-1D-myo-inositol 3,5-bisphosphate => 1-Phosphatidyl-1D-myo-inositol 5-phosphate. 1-Phosphatidyl-1D-myo-inositol 3,5-bisphosphate + H2O <=> 1-Phosphatidyl-1D-myo-inositol 5-phosphate + Orthophosphate (R10928, EC 3.1.3.95). Catalysed by myotubularin: mtm1; myotubularin-related protein 1/2: mtmr2 (140279886), 140282109; myotubularin-related protein 3/4: mtmr4 (140280167), mtmr3 (140310283); myotubularin-related protein 14: mtmr14 (140303950).
* 1-Phosphatidyl-1D-myo-inositol 5-phosphate => 1-Phosphatidyl-D-myo-inositol 4,5-bisphosphate. ATP + 1-Phosphatidyl-1D-myo-inositol 5-phosphate <=> ADP + 1-Phosphatidyl-D-myo-inositol 4,5-bisphosphate (R05803, EC 2.7.1.149). Catalysed by 1-phosphatidylinositol-5-phosphate 4-kinase: pip4k2ca (140271289), pip4k2aa (140284251), 140303559, 140305322.
* 1-Phosphatidyl-D-myo-inositol 4,5-bisphosphate => Phosphatidylinositol-3,4,5-trisphosphate. ATP + 1-Phosphatidyl-D-myo-inositol 4,5-bisphosphate <=> ADP + Phosphatidylinositol-3,4,5-trisphosphate (R04545, EC 2.7.1.153). Catalysed by phosphatidylinositol-4,5-bisphosphate 3-kinase catalytic subunit alpha/beta/delta: 140268427, pik3cd (140271451); phosphoinositide-3-kinase regulatory subunit alpha/beta/delta: 140268638, pik3r2, pik3r1, 140309330, pik3r3b, 140311744.
* Phosphatidylinositol-3,4,5-trisphosphate => 1-Phosphatidyl-D-myo-inositol 4,5-bisphosphate. Phosphatidylinositol-3,4,5-trisphosphate + H2O <=> 1-Phosphatidyl-D-myo-inositol 4,5-bisphosphate + Orthophosphate (R04513, EC 3.1.3.67). Catalysed by phosphatidylinositol-3,4,5-trisphosphate 3-phosphatase and dual-specificity protein phosphatase PTEN: ptenb, 140312966.
* 1-Phosphatidyl-D-myo-inositol 4,5-bisphosphate => 1-Phosphatidyl-1D-myo-inositol 5-phosphate. 1-Phosphatidyl-D-myo-inositol 4,5-bisphosphate + H2O <=> 1-Phosphatidyl-1D-myo-inositol 5-phosphate + Orthophosphate (R08981, EC 3.1.3.78). Catalysed by phosphatidylinositol-4,5-bisphosphate 4-phosphatase: pip4p1a (140269031), pip4p2 (140275125), 140281879.
* Phosphatidylinositol-3,4,5-trisphosphate => 1-Phosphatidyl-1D-myo-inositol 3,4-bisphosphate. Phosphatidylinositol-3,4,5-trisphosphate + H2O <=> 1-Phosphatidyl-1D-myo-inositol 3,4-bisphosphate + Orthophosphate (R09827, EC 3.1.3.36, 3.1.3.86). Catalysed by inositol polyphosphate 5-phosphatase INPP5B/F: inpp5b, ocrl; phosphatidylinositol-3,4,5-trisphosphate 5-phosphatase 2: inppl1a (140314430), inppl1b (140317924); inositol polyphosphate 5-phosphatase INPP5E: inpp5e; synaptojanin: synj1.
* 1-Phosphatidyl-1D-myo-inositol 3,4-bisphosphate => 1-Phosphatidyl-1D-myo-inositol 4-phosphate. 1-Phosphatidyl-1D-myo-inositol 3,4-bisphosphate + H2O <=> 1-Phosphatidyl-1D-myo-inositol 4-phosphate + Orthophosphate (R06875, EC 3.1.3.64). Catalysed by myotubularin: mtm1.
* 1-Phosphatidyl-1D-myo-inositol 4-phosphate => 1,2-Diacyl-sn-glycerol + 1D-myo-Inositol 1,4-bisphosphate. 1-Phosphatidyl-1D-myo-inositol 4-phosphate + H2O <=> 1D-myo-Inositol 1,4-bisphosphate + 1,2-Diacyl-sn-glycerol (R10952, EC 3.1.4.11). Catalysed by phosphatidylinositol phospholipase C, gamma-1: plcg1, 140311549; phosphatidylinositol phospholipase C, delta: 140268629; phosphatidylinositol phospholipase C, beta: plcb1l, 140267135, plcb2, plcb3, 140312768; phosphatidylinositol phospholipase C, gamma-2: plcg2.
* 1-Phosphatidyl-1D-myo-inositol 4-phosphate => 1-Phosphatidyl-D-myo-inositol. 1-Phosphatidyl-1D-myo-inositol 4-phosphate + H2O <=> 1-Phosphatidyl-D-myo-inositol + Orthophosphate (R11680, EC 3.1.3.-). Catalysed by phosphatidylinositol 4-phosphatase: sacm1la (140275367), sacm1lb (140316928); phosphatidylinositol 4-phosphatase: inpp5f (140313302).
* 1-Phosphatidyl-D-myo-inositol => 1-Phosphatidyl-1D-myo-inositol 5-phosphate. ATP + 1-Phosphatidyl-D-myo-inositol <=> ADP + 1-Phosphatidyl-1D-myo-inositol 5-phosphate (R10951, EC 2.7.1.150). Catalysed by 1-phosphatidylinositol-3-phosphate 5-kinase: pikfyve.

Other genes on the map:
* 140267221: calmodulin [K02183]
* calm1a (140270884): calmodulin [K02183]
* 140302471: calmodulin [K02183]
* calm2a (140313377): calmodulin [K02183]
* calm3a (140314280): calmodulin [K02183]
* prkcab (140273681): classical protein kinase C alpha type [K02677; EC 2.7.11.13]
* prkcaa (140305629): classical protein kinase C alpha type [K02677; EC 2.7.11.13]
* 140303537: inositol 1,4,5-triphosphate receptor type 1 [K04958]
* itpr1b (140303874): inositol 1,4,5-triphosphate receptor type 1 [K04958]
* itpr2 (140306936): inositol 1,4,5-triphosphate receptor type 2 [K04959]
* bpnt2 (140268727): Golgi-resident PAP phosphatase [K15759; EC 3.1.3.7]
* prkcbb (140272735): classical protein kinase C beta type [K19662; EC 2.7.11.13]
* prkcba (140305786): classical protein kinase C beta type [K19662; EC 2.7.11.13]
* prkcg (140316334): classical protein kinase C gamma type [K19663; EC 2.7.11.13]

Name of this pathway: Phosphatidylinositol signaling system - Leuresthes tenuis (California grunion)
KEGG pathway ltu04070
Class: Environmental Information Processing > Signal transduction
